Organism: Caenorhabditis elegans

Inferred computationally, by protein orthology, from the curated human pathway; names of forms and residue numbers follow that pathway's proteins.

Steps, following the curated links (steps without a link are placed after those that make their inputs), forming a cycle whose starting point here is arbitrary:

Step 1. CNDP2:2Mn2+ dimer hydrolyses CysGly
CysGly + H2O → L-glycine + L-Cys
Location: cytosol
Catalyst: CNDP2:2Mn2+ dimer, carboxypeptidase activity (EC 3.4.17.11)
Where:
  CysGly = L-cysteinylglycine zwitterion
  L-glycine = glycine zwitterion
  L-Cys = L-cysteine zwitterion
  CNDP2:2Mn2+ dimer = complex of 2 CNDP2 (pes-9), 4 Mn2+
References, PMID: 12473676
Followed by: step 3, step 2

Step 2. GCL ligates L-Glu to L-Cys
ATP + L-Glu + L-Cys → gGluCys + ADP + Pi
Location: cytosol
Catalyst: GCL, glutamate-cysteine ligase activity (EC 6.3.2.2)
Where:
  L-Glu = L-glutamate(1-)
  gGluCys = L-gamma-glutamyl-L-cysteinate(1-)
  GCL = complex of gclm-1, gcs-1
References, PMID: 9675072, 7826375
Follows, from another pathway: ACY1:Zn2+ dimer deacetylates NAC to L-Cys
Followed by: step 5, step 3

Step 3. GSS:Mg2+ dimer synthesizes GSH
gGluCys + ATP + L-glycine → ADP + GSH + Pi
Location: cytosol
Catalyst: GSS:Mg2+ dimer, glutathione synthase activity (EC 6.3.2.3)
Negative regulators: GSH
Where:
  GSH = glutathionate(1-)
  GSS:Mg2+ dimer = complex of 2 GSS (gss-1), 2 Mg2+
References, PMID: 10369661, 7646467
Followed by: step 4
Leads on, in another pathway, to: Glutathione conjugation of cytosolic substrates; GSTs transfer GSH to NAPQI to form APAP-SG

Step 4. CHAC1,2 cleaves GSH to OPRO and CysGly
GSH → CysGly + OPRO
Location: cytosol
Catalyst: CHAC1 (F22F7.7), glutathione specific gamma-glutamylcyclotransferase activity (EC 4.3.2.7)
Where:
  OPRO = 5-oxo-L-prolinate
References, PMID: 25931127, 19109178
Followed by: step 1, step 6

Step 5. GGCT transforms gGluCys to OPRO
gGluCys → OPRO + L-Cys
Location: cytosol
Catalyst: GGCT dimer, gamma-glutamylcyclotransferase activity (EC 4.3.2.9)
Where:
  GGCT dimer = complex of 2 GGCT (C44B7.7)
References, PMID: 18515354, 17932939
Followed by: step 6

Step 6. OPLAH hydrolyses OPRO to L-Glu
ATP + 2 H2O + OPRO → ADP + Pi + L-Glu
Location: cytosol
Catalyst: OPLAH, 5-oxoprolinase (ATP-hydrolyzing) activity (EC 3.5.2.9)
Where:
  OPLAH = complex of 2 OPLAH (Y38F2AR.12)
References, PMID: 9516961
Followed by: step 2

Step 7. GGT dimers hydrolyse GSH
H2O + GSH → L-Glu + CysGly
Location: extracellular region
Catalyst: GGT dimers [plasma membrane], glutathione gamma-glutamate hydrolase (EC 3.4.19.13)
Where:
  GGT dimers = any of GGT1 dimer, GGT5 dimer, GGT3P dimer
  GGT1 dimer = complex of GGT1(1-380) homologue A0A486WVP7, GGT1(381-569) homologue A0A486WVP7
  GGT5 dimer = complex of Homologues of GGT5(388-586), Homologues of GGT5(1-387)
  Homologues of GGT5(388-586) = any of GGT5(388-586) homologue A0A486WVP7, GGT5(388-586) (T03D8.6), GGT5(388-586) (H14N18.4), GGT5(388-586) (Y7A9A.1), GGT5(388-586) (C53D5.5)
  Homologues of GGT5(1-387) = any of GGT5(1-387) homologue A0A486WVP7, GGT5(1-387) (T03D8.6), GGT5(1-387) (H14N18.4), GGT5(1-387) (Y7A9A.1), GGT5(1-387) (C53D5.5)
  GGT3P dimer = complex of Homologues of GGT3P(381-568), Homologues of GGT3P(1-380)
  Homologues of GGT3P(381-568) = any of GGT3P(381-568) homologue A0A486WVP7, GGT3P(381-568) (T03D8.6), GGT3P(381-568) (H14N18.4), GGT3P(381-568) (Y7A9A.1), GGT3P(381-568) (C53D5.5)
  Homologues of GGT3P(1-380) = any of GGT1(1-380) homologue A0A486WVP7, GGT3P(1-380) (T03D8.6), GGT3P(1-380) (H14N18.4), GGT3P(1-380) (Y7A9A.1), GGT3P(1-380) (C53D5.5)
References, PMID: 9080, 19463, 21712391, 23682772, 8813074, 18357469, 17924658, 2573352

Genes (12): A0A486WVP7, C44B7.7, C53D5.5, F22F7.7, H14N18.4, T03D8.6, Y38F2AR.12, Y7A9A.1, gclm-1, gcs-1, gss-1, pes-9

Pathway: Glutathione synthesis and recycling
Reactome R-CEL-174403; GO: glutathione metabolic process (GO:0006749)

Parent pathway: Glutathione conjugation

References, PMID: 3053703